# Geraniol degradation - Agrobacterium fabrum
KEGG pathway atu00281
Organism: Agrobacterium fabrum (Prokaryotes > Bacteria > Alphaproteobacteria > Agrobacterium)
Genes are placed on KEGG's reference pathway by orthology. The organism may not use every step.
Class: Metabolism > Metabolism of terpenoids and polyketides

[Reactions]
- 3-Hydroxy-3-(4-methylpent-3-en-1-yl)glutaryl-CoA => 7-Methyl-3-oxo-6-octenoyl-CoA. 3-Hydroxy-3-(4-methylpent-3-en-1-yl)glutaryl-CoA <=> 7-Methyl-3-oxo-6-octenoyl-CoA + Acetate (R08090, EC 4.1.3.4). Catalysed by hydroxymethylglutaryl-CoA lyase: hmgL (Atu3480).
- 7-Methyl-3-oxo-6-octenoyl-CoA => 5-Methylhex-4-enoyl-CoA. 7-Methyl-3-oxo-6-octenoyl-CoA + CoA <=> 5-Methylhex-4-enoyl-CoA + Acetyl-CoA (R08091, EC 2.3.1.16). Catalysed by acetyl-CoA acyltransferase: pcaF (Atu4549).
- (2E)-5-Methylhexa-2,4-dienoyl-CoA => 3-Hydroxy-5-methylhex-4-enoyl-CoA. (2E)-5-Methylhexa-2,4-dienoyl-CoA + H2O <=> 3-Hydroxy-5-methylhex-4-enoyl-CoA (R08093, EC 4.2.1.17). Catalysed by enoyl-CoA hydratase: fadB (Atu0322), Atu3505; 3-hydroxyacyl-CoA dehydrogenase / enoyl-CoA hydratase / 3-hydroxybutyryl-CoA epimerase: fadB (Atu0503).
- 3-Hydroxy-5-methylhex-4-enoyl-CoA => 5-Methyl-3-oxo-4-hexenoyl-CoA. 3-Hydroxy-5-methylhex-4-enoyl-CoA + NAD+ <=> 5-Methyl-3-oxo-4-hexenoyl-CoA + NADH + H+ (R08094, EC 1.1.1.35). Catalysed by 3-hydroxyacyl-CoA dehydrogenase / enoyl-CoA hydratase / 3-hydroxybutyryl-CoA epimerase: fadB.
- 5-Methyl-3-oxo-4-hexenoyl-CoA => 3-Methylcrotonyl-CoA. 5-Methyl-3-oxo-4-hexenoyl-CoA + CoA <=> 3-Methylcrotonyl-CoA + Acetyl-CoA (R08095, EC 2.3.1.16). Catalysed by acetyl-CoA acyltransferase: pcaF.
